A KEGG organism pathway
Organism: Australozyma saopauloensis (Eukaryotes > Fungi > Ascomycetes > Pichiomycetes)
Projected from a reference pathway through KEGG orthologs, so not all of it need apply to this organism.

## Reactions
Dolichyl phosphate D-mannose + [Protein]-L-serine => (Man)1 (Ser/Thr)1. Dolichyl phosphate D-mannose + [Protein]-L-serine <=> Dolichyl phosphate + G13027 (R07620, EC 2.4.1.109). Catalysed by dolichyl-phosphate-mannose-protein mannosyltransferase: PMT6 (88171650), PMT1 (88171728), PMT2 (88173113), PMT4 (88173122), PMT5 (88173824).

The pathway described above: Mannose type O-glycan biosynthesis - Australozyma saopauloensis
KEGG pathway asau00515
Class: Metabolism > Glycan biosynthesis and metabolism
